Phosphatidylglycerol biosynthesis in Anaeromicropila herbilytica

Class: Phospholipid metabolism. Proteins placed by automatic annotation (unreviewed entries).

Sub-pathway: phosphatidylglycerol from CDP-diacylglycerol
Step 1 of 2: CDP-diacylglycerol--glycerol-3-phosphate 1-phosphatidyltransferase (EC 2.7.8.5). Genes: bsdtb5_27210 (A0A7R7EMN0)
  a CDP-1,2-diacyl-sn-glycerol + sn-glycerol 3-phosphate = a 1,2-diacyl-sn-glycero-3-phospho-(1'-sn-glycero-3'-phosphate) + CMP + H(+) [RHEA:12593]

Not placed at a step:
Other members. Genes: bsdtb5_22790 (A0A7R7ELG7)
